Organism: Eragrostis curvula
Source: MapMan bin assignment (PLAZA 5.0)

HRD1 E3 ligase complex (9):
EJB05_35875, EJB05_07281, EJB05_45142, EJB05_41692, EJB05_07282, EJB05_56123, EJB05_04540, EJB05_39378, EJB05_18708

Substrate extraction (4):
EJB05_03650, EJB05_33127, EJB05_33134, EJB05_39008

Substrate processing (6):
EJB05_06064, EJB05_12465, EJB05_14332, EJB05_14400, EJB05_47990, EJB05_48004

Delivery to (10):
EJB05_08128, EJB05_23559, EJB05_23560, EJB05_24594, EJB05_24711, EJB05_28847, EJB05_42971, EJB05_45328, EJB05_45338, EJB05_48961

MapMan bin: Protein homeostasis > ubiquitin-proteasome system > membrane-associated protein degradation > ER-associated protein degradation (ERAD)
Identifier: 19.2.4.2
Parent bin: Protein homeostasis > ubiquitin-proteasome system > membrane-associated protein degradation
Child terms with annotated genes: Protein homeostasis > ubiquitin-proteasome system > membrane-associated protein degradation > ER-associated protein degradation (ERAD) > HRD1 E3 ubiquitin ligase complex (9); Protein homeostasis > ubiquitin-proteasome system > membrane-associated protein degradation > ER-associated protein degradation (ERAD) > substrate extraction (4); Protein homeostasis > ubiquitin-proteasome system > membrane-associated protein degradation > ER-associated protein degradation (ERAD) > substrate processing (6); Protein homeostasis > ubiquitin-proteasome system > membrane-associated protein degradation > ER-associated protein degradation (ERAD) > delivery to proteasome (10)
